Organism: Halomonas salipaludis. Proteins placed by automatic annotation (unreviewed entries).

Other members. Genes: CK498_22120 (A0A2A2EQG3)

Pathway: nitrate reduction (assimilation) (nitrogen metabolism) in Halomonas salipaludis.
